Organism: Oryza sativa ssp. indica
Source: MapMan bin assignment (PLAZA 5.0)

Genes assigned to this bin (2):
- OsR498G0409090000.01
- OsR498G0409090200.01

MapMan bin: Cytoskeleton organisation > microtubular network > microtubule Tubulin heterodimer formation > gamma-Tubulin Ring Complex (gamma-TuRC) > component GCP6
Identifier: 20.1.2.1.6
Parent bin: Cytoskeleton organisation > microtubular network > microtubule Tubulin heterodimer formation > gamma-Tubulin Ring Complex (gamma-TuRC)
